S-adenosyl-L-methionine biosynthesis in Entamoeba invadens

Class: Amino-acid biosynthesis. Proteins placed by automatic annotation (unreviewed entries).

Sub-pathway: S-adenosyl-L-methionine from L-methionine
Step 1 of 1: methionine adenosyltransferase (EC 2.5.1.6). Genes: S0B2J2, S0B2Z9, S0B525, S0B558
  L-methionine + ATP + H2O = S-adenosyl-L-methionine + phosphate + diphosphate [RHEA:21080]
